Organism: Citrus clementina
Source: MapMan bin assignment (PLAZA 5.0)

Genes assigned to this bin (2):
- LOC18048054 (UDP-glycosyltransferase 74F2)
- LOC18048055 (UDP-glycosyltransferase 74F2)

MapMan bin: Phytohormone action > salicylic acid > conjugation and degradation > UDP-dependent glycosyl transferase
Identifier: 11.8.3.3
Parent bin: Phytohormone action > salicylic acid > conjugation and degradation
